One subsystem of modelHpoBIGG (hanpo-GEM), a genome-scale metabolic model of Ogataea polymorpha: 557 reactions and 34 genes (part 4 of 5).

- monolysocardiolipin (1-16:0, 2-18:1, 4-16:1) + phosphatidylcholine (1-18:1, 2-18:1) ⇌ cardiolipin (1-16:0, 2-18:1, 3-18:1, 4-16:1) + 1-acylglycerophosphocholine (18:1) in the mitochondrial membrane. MLCL (1-16:0, 2-18:1, 4-16:1):PC (1-18:1, 2-18:1) acyltransferase, mitochondrial membrane (EC 2.3.1.23), encoded by Hanpo2_17521. PMID 22345606. Included by getModelFromHomology
- H2O + cardiolipin (1-16:0, 2-18:1, 3-18:1, 4-16:1) → H+ + palmitate + monolysocardiolipin (2-18:1, 3-18:1, 4-16:1) in the mitochondrial membrane. CL (1-16:0, 2-18:1, 3-18:1, 4-16:1) phospholipase (1-position), mitochondrial membrane (EC 3.5.1.-), encoded by Hanpo2_44972. PMID 22345606. Included by getModelFromHomology
- monolysocardiolipin (1-16:0, 2-18:1, 4-16:1) + phosphatidylcholine (1-16:0, 2-18:1) ⇌ cardiolipin (1-16:0, 2-18:1, 3-18:1, 4-16:1) + 1-acylglycerophosphocholine (16:0) in the mitochondrial membrane. MLCL (1-16:0, 2-18:1, 4-16:1):PC (1-16:0, 2-18:1) acyltransferase, mitochondrial membrane (EC 2.3.1.23), encoded by Hanpo2_17521. PMID 22345606. Included by getModelFromHomology
- monolysocardiolipin (1-16:0, 2-18:1, 4-16:1) + phosphatidylcholine (1-16:1, 2-18:1) ⇌ cardiolipin (1-16:0, 2-18:1, 3-18:1, 4-16:1) + 1-acylglycerophosphocholine (16:1) in the mitochondrial membrane. MLCL (1-16:0, 2-18:1, 4-16:1):PC (1-16:1, 2-18:1) acyltransferase, mitochondrial membrane (EC 2.3.1.23), encoded by Hanpo2_17521. PMID 22345606. Included by getModelFromHomology
- monolysocardiolipin (1-16:0, 2-18:1, 4-16:1) + phosphatidylcholine (1-18:0, 2-18:1) ⇌ cardiolipin (1-16:0, 2-18:1, 3-18:1, 4-16:1) + 1-acylglycerophosphocholine (18:0) in the mitochondrial membrane. MLCL (1-16:0, 2-18:1, 4-16:1):PC (1-18:0, 2-18:1) acyltransferase, mitochondrial membrane (EC 2.3.1.23), encoded by Hanpo2_17521. PMID 22345606. Included by getModelFromHomology
- monolysocardiolipin (1-16:0, 2-18:1, 4-18:1) + phosphatidylcholine (1-18:0, 2-16:1) ⇌ cardiolipin (1-16:0, 2-18:1, 3-16:1, 4-18:1) + 1-acylglycerophosphocholine (18:0) in the mitochondrial membrane. MLCL (1-16:0, 2-18:1, 4-18:1):PC (1-18:0, 2-16:1) acyltransferase, mitochondrial membrane (EC 2.3.1.23), encoded by Hanpo2_17521. PMID 22345606. Included by getModelFromHomology
- H2O + cardiolipin (1-16:0, 2-18:1, 3-16:1, 4-18:1) → H+ + palmitate + monolysocardiolipin (2-18:1, 3-16:1, 4-18:1) in the mitochondrial membrane. CL (1-16:0, 2-18:1, 3-16:1, 4-18:1) phospholipase (1-position), mitochondrial membrane (EC 3.5.1.-), encoded by Hanpo2_44972. PMID 22345606. Included by getModelFromHomology
- monolysocardiolipin (2-18:1, 3-16:1, 4-18:1) + phosphatidylcholine (1-16:1, 2-18:1) ⇌ 1-acylglycerophosphocholine (16:1) + cardiolipin (1-18:1, 2-18:1, 3-16:1, 4-18:1) in the mitochondrial membrane. MLCL (2-18:1, 3-16:1, 4-18:1):PC (1-16:1, 2-18:1) acyltransferase, mitochondrial membrane (EC 2.3.1.23), encoded by Hanpo2_17521. PMID 22345606. Included by getModelFromHomology
- monolysocardiolipin (2-18:1, 3-16:0, 4-18:1) + phosphatidylcholine (1-16:1, 2-18:1) ⇌ 1-acylglycerophosphocholine (16:1) + cardiolipin (1-18:1, 2-18:1, 3-16:0, 4-18:1) in the mitochondrial membrane. MLCL (2-18:1, 3-16:0, 4-18:1):PC (1-16:1, 2-18:1) acyltransferase, mitochondrial membrane (EC 2.3.1.23), encoded by Hanpo2_17521. PMID 22345606. Included by getModelFromHomology
- monolysocardiolipin (1-16:0, 2-16:1, 4-18:1) + phosphatidylcholine (1-16:1, 2-18:1) ⇌ 1-acylglycerophosphocholine (16:1) + cardiolipin (1-16:0, 2-16:1, 3-18:1, 4-18:1) in the mitochondrial membrane. MLCL (1-16:0, 2-16:1, 4-18:1):PC (1-16:1, 2-18:1) acyltransferase, mitochondrial membrane (EC 2.3.1.23), encoded by Hanpo2_17521. PMID 22345606. Included by getModelFromHomology
- monolysocardiolipin (1-16:1, 2-16:1, 4-18:1) + phosphatidylcholine (1-16:1, 2-18:1) ⇌ 1-acylglycerophosphocholine (16:1) + cardiolipin (1-16:1, 2-16:1, 3-18:1, 4-18:1) in the mitochondrial membrane. MLCL (1-16:1, 2-16:1, 4-18:1):PC (1-16:1, 2-18:1) acyltransferase, mitochondrial membrane (EC 2.3.1.23), encoded by Hanpo2_17521. PMID 22345606. Included by getModelFromHomology
- monolysocardiolipin (1-18:0, 2-16:1, 4-18:1) + phosphatidylcholine (1-16:1, 2-18:1) ⇌ 1-acylglycerophosphocholine (16:1) + cardiolipin (1-18:0, 2-16:1, 3-18:1, 4-18:1) in the mitochondrial membrane. MLCL (1-18:0, 2-16:1, 4-18:1):PC (1-16:1, 2-18:1) acyltransferase, mitochondrial membrane (EC 2.3.1.23), encoded by Hanpo2_17521. PMID 22345606. Included by getModelFromHomology
- monolysocardiolipin (1-18:1, 2-16:1, 4-18:1) + phosphatidylcholine (1-16:1, 2-18:1) ⇌ 1-acylglycerophosphocholine (16:1) + cardiolipin (1-18:1, 2-16:1, 3-18:1, 4-18:1) in the mitochondrial membrane. MLCL (1-18:1, 2-16:1, 4-18:1):PC (1-16:1, 2-18:1) acyltransferase, mitochondrial membrane (EC 2.3.1.23), encoded by Hanpo2_17521. PMID 22345606. Included by getModelFromHomology
- monolysocardiolipin (1-16:0, 2-18:1, 4-18:1) + phosphatidylcholine (1-16:1, 2-16:1) ⇌ cardiolipin (1-16:0, 2-18:1, 3-16:1, 4-18:1) + 1-acylglycerophosphocholine (16:1) in the mitochondrial membrane. MLCL (1-16:0, 2-18:1, 4-18:1):PC (1-16:1, 2-16:1) acyltransferase, mitochondrial membrane (EC 2.3.1.23), encoded by Hanpo2_17521. PMID 22345606. Included by getModelFromHomology
- monolysocardiolipin (1-16:0, 2-18:1, 4-18:1) + phosphatidylcholine (1-16:0, 2-16:1) ⇌ cardiolipin (1-16:0, 2-18:1, 3-16:1, 4-18:1) + 1-acylglycerophosphocholine (16:0) in the mitochondrial membrane. MLCL (1-16:0, 2-18:1, 4-18:1):PC (1-16:0, 2-16:1) acyltransferase, mitochondrial membrane (EC 2.3.1.23), encoded by Hanpo2_17521. PMID 22345606. Included by getModelFromHomology
- monolysocardiolipin (1-16:0, 2-18:1, 4-18:1) + phosphatidylcholine (1-18:1, 2-16:1) ⇌ cardiolipin (1-16:0, 2-18:1, 3-16:1, 4-18:1) + 1-acylglycerophosphocholine (18:1) in the mitochondrial membrane. MLCL (1-16:0, 2-18:1, 4-18:1):PC (1-18:1, 2-16:1) acyltransferase, mitochondrial membrane (EC 2.3.1.23), encoded by Hanpo2_17521. PMID 22345606. Included by getModelFromHomology
- monolysocardiolipin (1-16:0, 2-18:1, 4-18:1) + phosphatidylcholine (1-18:1, 2-18:1) ⇌ 1-acylglycerophosphocholine (18:1) + cardiolipin (1-16:0, 2-18:1, 3-18:1, 4-18:1) in the mitochondrial membrane. MLCL (1-16:0, 2-18:1, 4-18:1):PC (1-18:1, 2-18:1) acyltransferase, mitochondrial membrane (EC 2.3.1.23), encoded by Hanpo2_17521. PMID 22345606. Included by getModelFromHomology
- monolysocardiolipin (1-16:1, 2-18:1, 4-18:1) + phosphatidylcholine (1-18:1, 2-18:1) ⇌ 1-acylglycerophosphocholine (18:1) + cardiolipin (1-16:1, 2-18:1, 3-18:1, 4-18:1) in the mitochondrial membrane. MLCL (1-16:1, 2-18:1, 4-18:1):PC (1-18:1, 2-18:1) acyltransferase, mitochondrial membrane (EC 2.3.1.23), encoded by Hanpo2_17521. PMID 22345606. Included by getModelFromHomology
- monolysocardiolipin (1-16:1, 2-18:1, 4-18:1) + phosphatidylcholine (1-16:0, 2-18:1) ⇌ 1-acylglycerophosphocholine (16:0) + cardiolipin (1-16:1, 2-18:1, 3-18:1, 4-18:1) in the mitochondrial membrane. MLCL (1-16:1, 2-18:1, 4-18:1):PC (1-16:0, 2-18:1) acyltransferase, mitochondrial membrane (EC 2.3.1.23), encoded by Hanpo2_17521. PMID 22345606. Included by getModelFromHomology
- monolysocardiolipin (1-16:0, 2-18:1, 4-18:1) + phosphatidylcholine (1-16:0, 2-18:1) ⇌ 1-acylglycerophosphocholine (16:0) + cardiolipin (1-16:0, 2-18:1, 3-18:1, 4-18:1) in the mitochondrial membrane. MLCL (1-16:0, 2-18:1, 4-18:1):PC (1-16:0, 2-18:1) acyltransferase, mitochondrial membrane (EC 2.3.1.23), encoded by Hanpo2_17521. PMID 22345606. Included by getModelFromHomology
- monolysocardiolipin (1-16:0, 2-18:1, 4-18:1) + phosphatidylcholine (1-16:1, 2-18:1) ⇌ 1-acylglycerophosphocholine (16:1) + cardiolipin (1-16:0, 2-18:1, 3-18:1, 4-18:1) in the mitochondrial membrane. MLCL (1-16:0, 2-18:1, 4-18:1):PC (1-16:1, 2-18:1) acyltransferase, mitochondrial membrane (EC 2.3.1.23), encoded by Hanpo2_17521. PMID 22345606. Included by getModelFromHomology
- monolysocardiolipin (1-16:1, 2-18:1, 4-18:1) + phosphatidylcholine (1-16:1, 2-18:1) ⇌ 1-acylglycerophosphocholine (16:1) + cardiolipin (1-16:1, 2-18:1, 3-18:1, 4-18:1) in the mitochondrial membrane. MLCL (1-16:1, 2-18:1, 4-18:1):PC (1-16:1, 2-18:1) acyltransferase, mitochondrial membrane (EC 2.3.1.23), encoded by Hanpo2_17521. PMID 22345606. Included by getModelFromHomology
- monolysocardiolipin (1-16:1, 2-18:1, 4-18:1) + phosphatidylcholine (1-18:0, 2-18:1) ⇌ 1-acylglycerophosphocholine (18:0) + cardiolipin (1-16:1, 2-18:1, 3-18:1, 4-18:1) in the mitochondrial membrane. MLCL (1-16:1, 2-18:1, 4-18:1):PC (1-18:0, 2-18:1) acyltransferase, mitochondrial membrane (EC 2.3.1.23), encoded by Hanpo2_17521. PMID 22345606. Included by getModelFromHomology
- monolysocardiolipin (1-16:0, 2-18:1, 4-18:1) + phosphatidylcholine (1-18:0, 2-18:1) ⇌ 1-acylglycerophosphocholine (18:0) + cardiolipin (1-16:0, 2-18:1, 3-18:1, 4-18:1) in the mitochondrial membrane. MLCL (1-16:0, 2-18:1, 4-18:1):PC (1-18:0, 2-18:1) acyltransferase, mitochondrial membrane (EC 2.3.1.23), encoded by Hanpo2_17521. PMID 22345606. Included by getModelFromHomology
- H2O + cardiolipin (1-16:0, 2-16:1, 3-16:0, 4-16:1) → H+ + palmitate + monolysocardiolipin (1-16:0, 2-16:1, 4-16:1) in the mitochondrial membrane. CL (1-16:0, 2-16:1, 3-16:0, 4-16:1) phospholipase (3-position), mitochondrial membrane (EC 3.5.1.-), encoded by Hanpo2_44972. PMID 22345606. Included by getModelFromHomology
- CDP-diacylglycerol (1-16:1, 2-16:1) + phosphatidylglycerol (1-16:0, 2-16:1) → H+ + CMP + cardiolipin (1-16:1, 2-16:1, 3-16:0, 4-16:1) in the mitochondrial membrane. CL synthase (1-16:1, 2-16:1, 3-16:0, 4-16:1), mitochondrial membrane (EC 2.7.8.41), encoded by Hanpo2_97158. PMID 22345606. Included by getModelFromHomology
- CDP-diacylglycerol (1-18:0, 2-16:1) + phosphatidylglycerol (1-16:0, 2-16:1) → H+ + CMP + cardiolipin (1-18:0, 2-16:1, 3-16:0, 4-16:1) in the mitochondrial membrane. CL synthase (1-18:0, 2-16:1, 3-16:0, 4-16:1), mitochondrial membrane (EC 2.7.8.41), encoded by Hanpo2_97158. PMID 22345606. Included by getModelFromHomology
- H2O + cardiolipin (1-18:0, 2-16:1, 3-16:0, 4-16:1) → H+ + monolysocardiolipin (2-16:1, 3-16:0, 4-16:1) + stearate in the mitochondrial membrane. CL (1-18:0, 2-16:1, 3-16:0, 4-16:1) phospholipase (1-position), mitochondrial membrane (EC 3.5.1.-), encoded by Hanpo2_44972. PMID 22345606. Included by getModelFromHomology
- H2O + cardiolipin (1-18:0, 2-16:1, 3-16:0, 4-16:1) → H+ + palmitate + monolysocardiolipin (1-18:0, 2-16:1, 4-16:1) in the mitochondrial membrane. CL (1-18:0, 2-16:1, 3-16:0, 4-16:1) phospholipase (3-position), mitochondrial membrane (EC 3.5.1.-), encoded by Hanpo2_44972. PMID 22345606. Included by getModelFromHomology
- CDP-diacylglycerol (1-18:1, 2-16:1) + phosphatidylglycerol (1-16:0, 2-16:1) → H+ + CMP + cardiolipin (1-18:1, 2-16:1, 3-16:0, 4-16:1) in the mitochondrial membrane. CL synthase (1-18:1, 2-16:1, 3-16:0, 4-16:1), mitochondrial membrane (EC 2.7.8.41), encoded by Hanpo2_97158. PMID 22345606. Included by getModelFromHomology
- CDP-diacylglycerol (1-16:0, 2-18:1) + phosphatidylglycerol (1-16:0, 2-16:1) → H+ + CMP + cardiolipin (1-16:0, 2-18:1, 3-16:0, 4-16:1) in the mitochondrial membrane. CL synthase (1-16:0, 2-18:1, 3-16:0, 4-16:1), mitochondrial membrane (EC 2.7.8.41), encoded by Hanpo2_97158. PMID 22345606. Included by getModelFromHomology
- H2O + cardiolipin (1-16:0, 2-18:1, 3-16:0, 4-16:1) → H+ + palmitate + monolysocardiolipin (2-18:1, 3-16:0, 4-16:1) in the mitochondrial membrane. CL (1-16:0, 2-18:1, 3-16:0, 4-16:1) phospholipase (1-position), mitochondrial membrane (EC 3.5.1.-), encoded by Hanpo2_44972. PMID 22345606. Included by getModelFromHomology
- H2O + cardiolipin (1-16:0, 2-18:1, 3-16:0, 4-16:1) → H+ + palmitate + monolysocardiolipin (1-16:0, 2-18:1, 4-16:1) in the mitochondrial membrane. CL (1-16:0, 2-18:1, 3-16:0, 4-16:1) phospholipase (3-position), mitochondrial membrane (EC 3.5.1.-), encoded by Hanpo2_44972. PMID 22345606. Included by getModelFromHomology
- CDP-diacylglycerol (1-16:1, 2-18:1) + phosphatidylglycerol (1-16:0, 2-16:1) → H+ + CMP + cardiolipin (1-16:1, 2-18:1, 3-16:0, 4-16:1) in the mitochondrial membrane. CL synthase (1-16:1, 2-18:1, 3-16:0, 4-16:1), mitochondrial membrane (EC 2.7.8.41), encoded by Hanpo2_97158. PMID 22345606. Included by getModelFromHomology
- CDP-diacylglycerol (1-16:0, 2-16:1) + phosphatidylglycerol (1-16:1, 2-16:1) → H+ + CMP + cardiolipin (1-16:0, 2-16:1, 3-16:1, 4-16:1) in the mitochondrial membrane. CL synthase (1-16:0, 2-16:1, 3-16:1, 4-16:1), mitochondrial membrane (EC 2.7.8.41), encoded by Hanpo2_97158. PMID 22345606. Included by getModelFromHomology
- CDP-diacylglycerol (1-16:0, 2-16:1) + phosphatidylglycerol (1-18:0, 2-16:1) → H+ + CMP + cardiolipin (1-16:0, 2-16:1, 3-18:0, 4-16:1) in the mitochondrial membrane. CL synthase (1-16:0, 2-16:1, 3-18:0, 4-16:1), mitochondrial membrane (EC 2.7.8.41), encoded by Hanpo2_97158. PMID 22345606. Included by getModelFromHomology
- H2O + cardiolipin (1-16:0, 2-16:1, 3-18:0, 4-16:1) → H+ + palmitate + monolysocardiolipin (2-16:1, 3-18:0, 4-16:1) in the mitochondrial membrane. CL (1-16:0, 2-16:1, 3-18:0, 4-16:1) phospholipase (1-position), mitochondrial membrane (EC 3.5.1.-), encoded by Hanpo2_44972. PMID 22345606. Included by getModelFromHomology
- H2O + cardiolipin (1-16:0, 2-16:1, 3-18:0, 4-16:1) → H+ + stearate + monolysocardiolipin (1-16:0, 2-16:1, 4-16:1) in the mitochondrial membrane. CL (1-16:0, 2-16:1, 3-18:0, 4-16:1) phospholipase (3-position), mitochondrial membrane (EC 3.5.1.-), encoded by Hanpo2_44972. PMID 22345606. Included by getModelFromHomology
- CDP-diacylglycerol (1-16:0, 2-16:1) + phosphatidylglycerol (1-18:1, 2-16:1) → H+ + CMP + cardiolipin (1-16:0, 2-16:1, 3-18:1, 4-16:1) in the mitochondrial membrane. CL synthase (1-16:0, 2-16:1, 3-18:1, 4-16:1), mitochondrial membrane (EC 2.7.8.41), encoded by Hanpo2_97158. PMID 22345606. Included by getModelFromHomology
- CDP-diacylglycerol (1-16:0, 2-16:1) + phosphatidylglycerol (1-16:0, 2-18:1) → H+ + CMP + cardiolipin (1-16:0, 2-16:1, 3-16:0, 4-18:1) in the mitochondrial membrane. CL synthase (1-16:0, 2-16:1, 3-16:0, 4-18:1), mitochondrial membrane (EC 2.7.8.41), encoded by Hanpo2_97158. PMID 22345606. Included by getModelFromHomology
- H2O + cardiolipin (1-16:0, 2-16:1, 3-16:0, 4-18:1) → H+ + palmitate + monolysocardiolipin (2-16:1, 3-16:0, 4-18:1) in the mitochondrial membrane. CL (1-16:0, 2-16:1, 3-16:0, 4-18:1) phospholipase (1-position), mitochondrial membrane (EC 3.5.1.-), encoded by Hanpo2_44972. PMID 22345606. Included by getModelFromHomology
- H2O + cardiolipin (1-16:0, 2-16:1, 3-16:0, 4-18:1) → H+ + palmitate + monolysocardiolipin (1-16:0, 2-16:1, 4-18:1) in the mitochondrial membrane. CL (1-16:0, 2-16:1, 3-16:0, 4-18:1) phospholipase (3-position), mitochondrial membrane (EC 3.5.1.-), encoded by Hanpo2_44972. PMID 22345606. Included by getModelFromHomology
- CDP-diacylglycerol (1-16:0, 2-16:1) + phosphatidylglycerol (1-16:1, 2-18:1) → H+ + CMP + cardiolipin (1-16:0, 2-16:1, 3-16:1, 4-18:1) in the mitochondrial membrane. CL synthase (1-16:0, 2-16:1, 3-16:1, 4-18:1), mitochondrial membrane (EC 2.7.8.41), encoded by Hanpo2_97158. PMID 22345606. Included by getModelFromHomology
- CTP + H+ + phosphatidate (1-16:1, 2-16:1) ⇌ diphosphate + CDP-diacylglycerol (1-16:1, 2-16:1) in the mitochondrial membrane. CDP-diacylglycerol synthase (1-16:1, 2-16:1), mitochondrial membrane (EC 2.7.7.41), encoded by Hanpo2_80848. PMID 22345606. Included by getModelFromHomology
- CDP-diacylglycerol (1-16:1, 2-16:1) + glycerol 3-phosphate → H+ + CMP + 3-(3-sn-phosphatidyl)-sn-glycerol 1-phosphate (1-16:1, 2-16:1) in the mitochondrial membrane. phosphatidylglycerolphosphate synthase (1-16:1, 2-16:1), mitochondrial membrane (EC 2.7.8.5), encoded by Hanpo2_49985. PMID 22345606. Included by getModelFromHomology
- 3-(3-sn-phosphatidyl)-sn-glycerol 1-phosphate (1-16:1, 2-16:1) + H2O → phosphate + phosphatidylglycerol (1-16:1, 2-16:1) in the mitochondrial membrane. PGP phosphatase (1-16:1, 2-16:1), mitochondrial membrane (EC 3.1.3.27), encoded by Hanpo2_16832. PMID 22345606. Included by getModelFromHomology
- CDP-diacylglycerol (1-16:1, 2-16:1) + phosphatidylglycerol (1-16:1, 2-16:1) → H+ + CMP + cardiolipin (1-16:1, 2-16:1, 3-16:1, 4-16:1) in the mitochondrial membrane. CL synthase (1-16:1, 2-16:1, 3-16:1, 4-16:1), mitochondrial membrane (EC 2.7.8.41), encoded by Hanpo2_97158. PMID 22345606. Included by getModelFromHomology
- CDP-diacylglycerol (1-18:0, 2-16:1) + phosphatidylglycerol (1-16:1, 2-16:1) → H+ + CMP + cardiolipin (1-18:0, 2-16:1, 3-16:1, 4-16:1) in the mitochondrial membrane. CL synthase (1-18:0, 2-16:1, 3-16:1, 4-16:1), mitochondrial membrane (EC 2.7.8.41), encoded by Hanpo2_97158. PMID 22345606. Included by getModelFromHomology
- CDP-diacylglycerol (1-18:1, 2-16:1) + phosphatidylglycerol (1-16:1, 2-16:1) → H+ + CMP + cardiolipin (1-18:1, 2-16:1, 3-16:1, 4-16:1) in the mitochondrial membrane. CL synthase (1-18:1, 2-16:1, 3-16:1, 4-16:1), mitochondrial membrane (EC 2.7.8.41), encoded by Hanpo2_97158. PMID 22345606. Included by getModelFromHomology
- CDP-diacylglycerol (1-16:0, 2-18:1) + phosphatidylglycerol (1-16:1, 2-16:1) → H+ + CMP + cardiolipin (1-16:0, 2-18:1, 3-16:1, 4-16:1) in the mitochondrial membrane. CL synthase (1-16:0, 2-18:1, 3-16:1, 4-16:1), mitochondrial membrane (EC 2.7.8.41), encoded by Hanpo2_97158. PMID 22345606. Included by getModelFromHomology
- CDP-diacylglycerol (1-16:1, 2-18:1) + phosphatidylglycerol (1-16:1, 2-16:1) → H+ + CMP + cardiolipin (1-16:1, 2-18:1, 3-16:1, 4-16:1) in the mitochondrial membrane. CL synthase (1-16:1, 2-18:1, 3-16:1, 4-16:1), mitochondrial membrane (EC 2.7.8.41), encoded by Hanpo2_97158. PMID 22345606. Included by getModelFromHomology
- CDP-diacylglycerol (1-16:1, 2-16:1) + phosphatidylglycerol (1-18:0, 2-16:1) → H+ + CMP + cardiolipin (1-16:1, 2-16:1, 3-18:0, 4-16:1) in the mitochondrial membrane. CL synthase (1-16:1, 2-16:1, 3-18:0, 4-16:1), mitochondrial membrane (EC 2.7.8.41), encoded by Hanpo2_97158. PMID 22345606. Included by getModelFromHomology
- CDP-diacylglycerol (1-16:1, 2-16:1) + phosphatidylglycerol (1-18:1, 2-16:1) → H+ + CMP + cardiolipin (1-16:1, 2-16:1, 3-18:1, 4-16:1) in the mitochondrial membrane. CL synthase (1-16:1, 2-16:1, 3-18:1, 4-16:1), mitochondrial membrane (EC 2.7.8.41), encoded by Hanpo2_97158. PMID 22345606. Included by getModelFromHomology
- CDP-diacylglycerol (1-16:1, 2-16:1) + phosphatidylglycerol (1-16:0, 2-18:1) → H+ + CMP + cardiolipin (1-16:1, 2-16:1, 3-16:0, 4-18:1) in the mitochondrial membrane. CL synthase (1-16:1, 2-16:1, 3-16:0, 4-18:1), mitochondrial membrane (EC 2.7.8.41), encoded by Hanpo2_97158. PMID 22345606. Included by getModelFromHomology
- CDP-diacylglycerol (1-16:1, 2-16:1) + phosphatidylglycerol (1-16:1, 2-18:1) → H+ + CMP + cardiolipin (1-16:1, 2-16:1, 3-16:1, 4-18:1) in the mitochondrial membrane. CL synthase (1-16:1, 2-16:1, 3-16:1, 4-18:1), mitochondrial membrane (EC 2.7.8.41), encoded by Hanpo2_97158. PMID 22345606. Included by getModelFromHomology
- CTP + H+ + phosphatidate (1-18:0, 2-16:1) ⇌ diphosphate + CDP-diacylglycerol (1-18:0, 2-16:1) in the mitochondrial membrane. CDP-diacylglycerol synthase (1-18:0, 2-16:1), mitochondrial membrane (EC 2.7.7.41), encoded by Hanpo2_80848. PMID 22345606. Included by getModelFromHomology
- CDP-diacylglycerol (1-18:0, 2-16:1) + glycerol 3-phosphate → H+ + CMP + 3-(3-sn-phosphatidyl)-sn-glycerol 1-phosphate (1-18:0, 2-16:1) in the mitochondrial membrane. phosphatidylglycerolphosphate synthase (1-18:0, 2-16:1), mitochondrial membrane (EC 2.7.8.5), encoded by Hanpo2_49985. PMID 22345606. Included by getModelFromHomology
- 3-(3-sn-phosphatidyl)-sn-glycerol 1-phosphate (1-18:0, 2-16:1) + H2O → phosphate + phosphatidylglycerol (1-18:0, 2-16:1) in the mitochondrial membrane. PGP phosphatase (1-18:0, 2-16:1), mitochondrial membrane (EC 3.1.3.27), encoded by Hanpo2_16832. PMID 22345606. Included by getModelFromHomology
- CDP-diacylglycerol (1-18:0, 2-16:1) + phosphatidylglycerol (1-18:0, 2-16:1) → H+ + CMP + cardiolipin (1-18:0, 2-16:1, 3-18:0, 4-16:1) in the mitochondrial membrane. CL synthase (1-18:0, 2-16:1, 3-18:0, 4-16:1), mitochondrial membrane (EC 2.7.8.41), encoded by Hanpo2_97158. PMID 22345606. Included by getModelFromHomology
- H2O + cardiolipin (1-18:0, 2-16:1, 3-18:0, 4-16:1) → H+ + monolysocardiolipin (2-16:1, 3-18:0, 4-16:1) + stearate in the mitochondrial membrane. CL (1-18:0, 2-16:1, 3-18:0, 4-16:1) phospholipase (1-position), mitochondrial membrane (EC 3.5.1.-), encoded by Hanpo2_44972. PMID 22345606. Included by getModelFromHomology
- H2O + cardiolipin (1-18:0, 2-16:1, 3-18:0, 4-16:1) → H+ + stearate + monolysocardiolipin (1-18:0, 2-16:1, 4-16:1) in the mitochondrial membrane. CL (1-18:0, 2-16:1, 3-18:0, 4-16:1) phospholipase (3-position), mitochondrial membrane (EC 3.5.1.-), encoded by Hanpo2_44972. PMID 22345606. Included by getModelFromHomology
- CDP-diacylglycerol (1-18:1, 2-16:1) + phosphatidylglycerol (1-18:0, 2-16:1) → H+ + CMP + cardiolipin (1-18:1, 2-16:1, 3-18:0, 4-16:1) in the mitochondrial membrane. CL synthase (1-18:1, 2-16:1, 3-18:0, 4-16:1), mitochondrial membrane (EC 2.7.8.41), encoded by Hanpo2_97158. PMID 22345606. Included by getModelFromHomology
- CDP-diacylglycerol (1-16:0, 2-18:1) + phosphatidylglycerol (1-18:0, 2-16:1) → H+ + CMP + cardiolipin (1-16:0, 2-18:1, 3-18:0, 4-16:1) in the mitochondrial membrane. CL synthase (1-16:0, 2-18:1, 3-18:0, 4-16:1), mitochondrial membrane (EC 2.7.8.41), encoded by Hanpo2_97158. PMID 22345606. Included by getModelFromHomology
- H2O + cardiolipin (1-16:0, 2-18:1, 3-18:0, 4-16:1) → H+ + palmitate + monolysocardiolipin (2-18:1, 3-18:0, 4-16:1) in the mitochondrial membrane. CL (1-16:0, 2-18:1, 3-18:0, 4-16:1) phospholipase (1-position), mitochondrial membrane (EC 3.5.1.-), encoded by Hanpo2_44972. PMID 22345606. Included by getModelFromHomology
- H2O + cardiolipin (1-16:0, 2-18:1, 3-18:0, 4-16:1) → H+ + stearate + monolysocardiolipin (1-16:0, 2-18:1, 4-16:1) in the mitochondrial membrane. CL (1-16:0, 2-18:1, 3-18:0, 4-16:1) phospholipase (3-position), mitochondrial membrane (EC 3.5.1.-), encoded by Hanpo2_44972. PMID 22345606. Included by getModelFromHomology
- CDP-diacylglycerol (1-16:1, 2-18:1) + phosphatidylglycerol (1-18:0, 2-16:1) → H+ + CMP + cardiolipin (1-16:1, 2-18:1, 3-18:0, 4-16:1) in the mitochondrial membrane. CL synthase (1-16:1, 2-18:1, 3-18:0, 4-16:1), mitochondrial membrane (EC 2.7.8.41), encoded by Hanpo2_97158. PMID 22345606. Included by getModelFromHomology
- CDP-diacylglycerol (1-18:0, 2-16:1) + phosphatidylglycerol (1-18:1, 2-16:1) → H+ + CMP + cardiolipin (1-18:0, 2-16:1, 3-18:1, 4-16:1) in the mitochondrial membrane. CL synthase (1-18:0, 2-16:1, 3-18:1, 4-16:1), mitochondrial membrane (EC 2.7.8.41), encoded by Hanpo2_97158. PMID 22345606. Included by getModelFromHomology
- CDP-diacylglycerol (1-18:0, 2-16:1) + phosphatidylglycerol (1-16:0, 2-18:1) → H+ + CMP + cardiolipin (1-18:0, 2-16:1, 3-16:0, 4-18:1) in the mitochondrial membrane. CL synthase (1-18:0, 2-16:1, 3-16:0, 4-18:1), mitochondrial membrane (EC 2.7.8.41), encoded by Hanpo2_97158. PMID 22345606. Included by getModelFromHomology
- H2O + cardiolipin (1-18:0, 2-16:1, 3-16:0, 4-18:1) → H+ + monolysocardiolipin (2-16:1, 3-16:0, 4-18:1) + stearate in the mitochondrial membrane. CL (1-18:0, 2-16:1, 3-16:0, 4-18:1) phospholipase (1-position), mitochondrial membrane (EC 3.5.1.-), encoded by Hanpo2_44972. PMID 22345606. Included by getModelFromHomology
- H2O + cardiolipin (1-18:0, 2-16:1, 3-16:0, 4-18:1) → H+ + palmitate + monolysocardiolipin (1-18:0, 2-16:1, 4-18:1) in the mitochondrial membrane. CL (1-18:0, 2-16:1, 3-16:0, 4-18:1) phospholipase (3-position), mitochondrial membrane (EC 3.5.1.-), encoded by Hanpo2_44972. PMID 22345606. Included by getModelFromHomology
- CDP-diacylglycerol (1-18:0, 2-16:1) + phosphatidylglycerol (1-16:1, 2-18:1) → H+ + CMP + cardiolipin (1-18:0, 2-16:1, 3-16:1, 4-18:1) in the mitochondrial membrane. CL synthase (1-18:0, 2-16:1, 3-16:1, 4-18:1), mitochondrial membrane (EC 2.7.8.41), encoded by Hanpo2_97158. PMID 22345606. Included by getModelFromHomology
- CTP + H+ + phosphatidate (1-18:1, 2-16:1) ⇌ diphosphate + CDP-diacylglycerol (1-18:1, 2-16:1) in the mitochondrial membrane. CDP-diacylglycerol synthase (1-18:1, 2-16:1), mitochondrial membrane (EC 2.7.7.41), encoded by Hanpo2_80848. PMID 22345606. Included by getModelFromHomology
- CDP-diacylglycerol (1-18:1, 2-16:1) + glycerol 3-phosphate → H+ + CMP + 3-(3-sn-phosphatidyl)-sn-glycerol 1-phosphate (1-18:1, 2-16:1) in the mitochondrial membrane. phosphatidylglycerolphosphate synthase (1-18:1, 2-16:1), mitochondrial membrane (EC 2.7.8.5), encoded by Hanpo2_49985. PMID 22345606. Included by getModelFromHomology
- 3-(3-sn-phosphatidyl)-sn-glycerol 1-phosphate (1-18:1, 2-16:1) + H2O → phosphate + phosphatidylglycerol (1-18:1, 2-16:1) in the mitochondrial membrane. PGP phosphatase (1-18:1, 2-16:1), mitochondrial membrane (EC 3.1.3.27), encoded by Hanpo2_16832. PMID 22345606. Included by getModelFromHomology
- CDP-diacylglycerol (1-18:1, 2-16:1) + phosphatidylglycerol (1-18:1, 2-16:1) → H+ + CMP + cardiolipin (1-18:1, 2-16:1, 3-18:1, 4-16:1) in the mitochondrial membrane. CL synthase (1-18:1, 2-16:1, 3-18:1, 4-16:1), mitochondrial membrane (EC 2.7.8.41), encoded by Hanpo2_97158. PMID 22345606. Included by getModelFromHomology
- CDP-diacylglycerol (1-16:0, 2-18:1) + phosphatidylglycerol (1-18:1, 2-16:1) → H+ + CMP + cardiolipin (1-16:0, 2-18:1, 3-18:1, 4-16:1) in the mitochondrial membrane. CL synthase (1-16:0, 2-18:1, 3-18:1, 4-16:1), mitochondrial membrane (EC 2.7.8.41), encoded by Hanpo2_97158. PMID 22345606. Included by getModelFromHomology
- CDP-diacylglycerol (1-16:1, 2-18:1) + phosphatidylglycerol (1-18:1, 2-16:1) → H+ + CMP + cardiolipin (1-16:1, 2-18:1, 3-18:1, 4-16:1) in the mitochondrial membrane. CL synthase (1-16:1, 2-18:1, 3-18:1, 4-16:1), mitochondrial membrane (EC 2.7.8.41), encoded by Hanpo2_97158. PMID 22345606. Included by getModelFromHomology
- CDP-diacylglycerol (1-18:1, 2-16:1) + phosphatidylglycerol (1-16:0, 2-18:1) → H+ + CMP + cardiolipin (1-18:1, 2-16:1, 3-16:0, 4-18:1) in the mitochondrial membrane. CL synthase (1-18:1, 2-16:1, 3-16:0, 4-18:1), mitochondrial membrane (EC 2.7.8.41), encoded by Hanpo2_97158. PMID 22345606. Included by getModelFromHomology
- CDP-diacylglycerol (1-18:1, 2-16:1) + phosphatidylglycerol (1-16:1, 2-18:1) → H+ + CMP + cardiolipin (1-18:1, 2-16:1, 3-16:1, 4-18:1) in the mitochondrial membrane. CL synthase (1-18:1, 2-16:1, 3-16:1, 4-18:1), mitochondrial membrane (EC 2.7.8.41), encoded by Hanpo2_97158. PMID 22345606. Included by getModelFromHomology
- CTP + H+ + phosphatidate (1-16:0, 2-18:1) ⇌ diphosphate + CDP-diacylglycerol (1-16:0, 2-18:1) in the mitochondrial membrane. CDP-diacylglycerol synthase (1-16:0, 2-18:1), mitochondrial membrane (EC 2.7.7.41), encoded by Hanpo2_80848. PMID 22345606. Included by getModelFromHomology
- CDP-diacylglycerol (1-16:0, 2-18:1) + glycerol 3-phosphate → H+ + CMP + 3-(3-sn-phosphatidyl)-sn-glycerol 1-phosphate (1-16:0, 2-18:1) in the mitochondrial membrane. phosphatidylglycerolphosphate synthase (1-16:0, 2-18:1), mitochondrial membrane (EC 2.7.8.5), encoded by Hanpo2_49985. PMID 22345606. Included by getModelFromHomology
- 3-(3-sn-phosphatidyl)-sn-glycerol 1-phosphate (1-16:0, 2-18:1) + H2O → phosphate + phosphatidylglycerol (1-16:0, 2-18:1) in the mitochondrial membrane. PGP phosphatase (1-16:0, 2-18:1), mitochondrial membrane (EC 3.1.3.27), encoded by Hanpo2_16832. PMID 22345606. Included by getModelFromHomology
- CDP-diacylglycerol (1-16:0, 2-18:1) + phosphatidylglycerol (1-16:0, 2-18:1) → H+ + CMP + cardiolipin (1-16:0, 2-18:1, 3-16:0, 4-18:1) in the mitochondrial membrane. CL synthase (1-16:0, 2-18:1, 3-16:0, 4-18:1), mitochondrial membrane (EC 2.7.8.41), encoded by Hanpo2_97158. PMID 22345606. Included by getModelFromHomology
- H2O + cardiolipin (1-16:0, 2-18:1, 3-16:0, 4-18:1) → H+ + palmitate + monolysocardiolipin (2-18:1, 3-16:0, 4-18:1) in the mitochondrial membrane. CL (1-16:0, 2-18:1, 3-16:0, 4-18:1) phospholipase (1-position), mitochondrial membrane (EC 3.5.1.-), encoded by Hanpo2_44972. PMID 22345606. Included by getModelFromHomology
- H2O + cardiolipin (1-16:0, 2-18:1, 3-16:0, 4-18:1) → H+ + palmitate + monolysocardiolipin (1-16:0, 2-18:1, 4-18:1) in the mitochondrial membrane. CL (1-16:0, 2-18:1, 3-16:0, 4-18:1) phospholipase (3-position), mitochondrial membrane (EC 3.5.1.-), encoded by Hanpo2_44972. PMID 22345606. Included by getModelFromHomology
- CDP-diacylglycerol (1-16:1, 2-18:1) + phosphatidylglycerol (1-16:0, 2-18:1) → H+ + CMP + cardiolipin (1-16:1, 2-18:1, 3-16:0, 4-18:1) in the mitochondrial membrane. CL synthase (1-16:1, 2-18:1, 3-16:0, 4-18:1), mitochondrial membrane (EC 2.7.8.41), encoded by Hanpo2_97158. PMID 22345606. Included by getModelFromHomology
- CDP-diacylglycerol (1-16:0, 2-18:1) + phosphatidylglycerol (1-16:1, 2-18:1) → H+ + CMP + cardiolipin (1-16:0, 2-18:1, 3-16:1, 4-18:1) in the mitochondrial membrane. CL synthase (1-16:0, 2-18:1, 3-16:1, 4-18:1), mitochondrial membrane (EC 2.7.8.41), encoded by Hanpo2_97158. PMID 22345606. Included by getModelFromHomology
- CTP + H+ + phosphatidate (1-16:1, 2-18:1) ⇌ diphosphate + CDP-diacylglycerol (1-16:1, 2-18:1) in the mitochondrial membrane. CDP-diacylglycerol synthase (1-16:1, 2-18:1), mitochondrial membrane (EC 2.7.7.41), encoded by Hanpo2_80848. PMID 22345606. Included by getModelFromHomology
- CDP-diacylglycerol (1-16:1, 2-18:1) + glycerol 3-phosphate → H+ + CMP + 3-(3-sn-phosphatidyl)-sn-glycerol 1-phosphate (1-16:1, 2-18:1) in the mitochondrial membrane. phosphatidylglycerolphosphate synthase (1-16:1, 2-18:1), mitochondrial membrane (EC 2.7.8.5), encoded by Hanpo2_49985. PMID 22345606. Included by getModelFromHomology
- 3-(3-sn-phosphatidyl)-sn-glycerol 1-phosphate (1-16:1, 2-18:1) + H2O → phosphate + phosphatidylglycerol (1-16:1, 2-18:1) in the mitochondrial membrane. PGP phosphatase (1-16:1, 2-18:1), mitochondrial membrane (EC 3.1.3.27), encoded by Hanpo2_16832. PMID 22345606. Included by getModelFromHomology
- CDP-diacylglycerol (1-16:1, 2-18:1) + phosphatidylglycerol (1-16:1, 2-18:1) → H+ + CMP + cardiolipin (1-16:1, 2-18:1, 3-16:1, 4-18:1) in the mitochondrial membrane. CL synthase (1-16:1, 2-18:1, 3-16:1, 4-18:1), mitochondrial membrane (EC 2.7.8.41), encoded by Hanpo2_97158. PMID 22345606. Included by getModelFromHomology
- H+ + phosphatidyl-L-serine (1-16:0, 2-16:1) → CO2 + phosphatidylethanolamine (1-16:0, 2-16:1) in the mitochondrial membrane. PS decarboxylase (1-16:0, 2-16:1), mitochondrial membrane (EC 4.1.1.65), encoded by Hanpo2_15833 or Hanpo2_80959. PMID 22345606. Included by getModelFromHomology
- H+ + phosphatidyl-L-serine (1-16:1, 2-16:1) → CO2 + phosphatidylethanolamine (1-16:1, 2-16:1) in the mitochondrial membrane. PS decarboxylase (1-16:1, 2-16:1), mitochondrial membrane (EC 4.1.1.65), encoded by Hanpo2_15833 or Hanpo2_80959. PMID 22345606. Included by getModelFromHomology
- H+ + phosphatidyl-L-serine (1-18:0, 2-16:1) → CO2 + phosphatidylethanolamine (1-18:0, 2-16:1) in the mitochondrial membrane. PS decarboxylase (1-18:0, 2-16:1), mitochondrial membrane (EC 4.1.1.65), encoded by Hanpo2_15833 or Hanpo2_80959. PMID 22345606. Included by getModelFromHomology
- H+ + phosphatidyl-L-serine (1-18:1, 2-16:1) → CO2 + phosphatidylethanolamine (1-18:1, 2-16:1) in the mitochondrial membrane. PS decarboxylase (1-18:1, 2-16:1), mitochondrial membrane (EC 4.1.1.65), encoded by Hanpo2_15833 or Hanpo2_80959. PMID 22345606. Included by getModelFromHomology
- H+ + phosphatidyl-L-serine (1-16:0, 2-18:1) → CO2 + phosphatidylethanolamine (1-16:0, 2-18:1) in the mitochondrial membrane. PS decarboxylase (1-16:0, 2-18:1), mitochondrial membrane (EC 4.1.1.65), encoded by Hanpo2_15833 or Hanpo2_80959. PMID 22345606. Included by getModelFromHomology
- H+ + phosphatidyl-L-serine (1-16:1, 2-18:1) → CO2 + phosphatidylethanolamine (1-16:1, 2-18:1) in the mitochondrial membrane. PS decarboxylase (1-16:1, 2-18:1), mitochondrial membrane (EC 4.1.1.65), encoded by Hanpo2_15833 or Hanpo2_80959. PMID 22345606. Included by getModelFromHomology
- H+ + phosphatidyl-L-serine (1-18:0, 2-18:1) → CO2 + phosphatidylethanolamine (1-18:0, 2-18:1) in the mitochondrial membrane. PS decarboxylase (1-18:0, 2-18:1), mitochondrial membrane (EC 4.1.1.65), encoded by Hanpo2_15833 or Hanpo2_80959. PMID 22345606. Included by getModelFromHomology
- H+ + phosphatidyl-L-serine (1-18:1, 2-18:1) → CO2 + phosphatidylethanolamine (1-18:1, 2-18:1) in the mitochondrial membrane. PS decarboxylase (1-18:1, 2-18:1), mitochondrial membrane (EC 4.1.1.65), encoded by Hanpo2_15833 or Hanpo2_80959. PMID 22345606. Included by getModelFromHomology
- phosphatidyl-L-serine (1-16:0, 2-16:1) + H+ → CO2 + phosphatidylethanolamine (1-16:0, 2-16:1) in the Golgi membrane. PS decarboxylase (1-16:0, 2-16:1), Golgi membrane (EC 4.1.1.65), encoded by Hanpo2_80959. PMID 22345606. Included by getModelFromHomology
- H+ + phosphatidyl-L-serine (1-16:1, 2-16:1) → CO2 + phosphatidylethanolamine (1-16:1, 2-16:1) in the Golgi membrane. PS decarboxylase (1-16:1, 2-16:1), Golgi membrane (EC 4.1.1.65), encoded by Hanpo2_80959. PMID 22345606. Included by getModelFromHomology
- H+ + phosphatidyl-L-serine (1-18:0, 2-16:1) → CO2 + phosphatidylethanolamine (1-18:0, 2-16:1) in the Golgi membrane. PS decarboxylase (1-18:0, 2-16:1), Golgi membrane (EC 4.1.1.65), encoded by Hanpo2_80959. PMID 22345606. Included by getModelFromHomology
- H+ + phosphatidyl-L-serine (1-18:1, 2-16:1) → CO2 + phosphatidylethanolamine (1-18:1, 2-16:1) in the Golgi membrane. PS decarboxylase (1-18:1, 2-16:1), Golgi membrane (EC 4.1.1.65), encoded by Hanpo2_80959. PMID 22345606. Included by getModelFromHomology
- H+ + phosphatidyl-L-serine (1-16:0, 2-18:1) → CO2 + phosphatidylethanolamine (1-16:0, 2-18:1) in the Golgi membrane. PS decarboxylase (1-16:0, 2-18:1), Golgi membrane (EC 4.1.1.65), encoded by Hanpo2_80959. PMID 22345606. Included by getModelFromHomology
- H+ + phosphatidyl-L-serine (1-16:1, 2-18:1) → CO2 + phosphatidylethanolamine (1-16:1, 2-18:1) in the Golgi membrane. PS decarboxylase (1-16:1, 2-18:1), Golgi membrane (EC 4.1.1.65), encoded by Hanpo2_80959. PMID 22345606. Included by getModelFromHomology
- H+ + phosphatidyl-L-serine (1-18:0, 2-18:1) → CO2 + phosphatidylethanolamine (1-18:0, 2-18:1) in the Golgi membrane. PS decarboxylase (1-18:0, 2-18:1), Golgi membrane (EC 4.1.1.65), encoded by Hanpo2_80959. PMID 22345606. Included by getModelFromHomology
- H+ + phosphatidyl-L-serine (1-18:1, 2-18:1) → CO2 + phosphatidylethanolamine (1-18:1, 2-18:1) in the Golgi membrane. PS decarboxylase (1-18:1, 2-18:1), Golgi membrane (EC 4.1.1.65), encoded by Hanpo2_80959. PMID 22345606. Included by getModelFromHomology
- phosphatidyl-L-serine (1-16:0, 2-16:1) + H+ → CO2 + phosphatidylethanolamine (1-16:0, 2-16:1) in the vacuolar membrane. PS decarboxylase (1-16:0, 2-16:1), vacuolar membrane (EC 4.1.1.65), encoded by Hanpo2_80959. PMID 22345606. Included by getModelFromHomology
- H+ + phosphatidyl-L-serine (1-16:1, 2-16:1) → CO2 + phosphatidylethanolamine (1-16:1, 2-16:1) in the vacuolar membrane. PS decarboxylase (1-16:1, 2-16:1), vacuolar membrane (EC 4.1.1.65), encoded by Hanpo2_80959. PMID 22345606. Included by getModelFromHomology
- H+ + phosphatidyl-L-serine (1-18:0, 2-16:1) → CO2 + phosphatidylethanolamine (1-18:0, 2-16:1) in the vacuolar membrane. PS decarboxylase (1-18:0, 2-16:1), vacuolar membrane (EC 4.1.1.65), encoded by Hanpo2_80959. PMID 22345606. Included by getModelFromHomology
- H+ + phosphatidyl-L-serine (1-18:1, 2-16:1) → CO2 + phosphatidylethanolamine (1-18:1, 2-16:1) in the vacuolar membrane. PS decarboxylase (1-18:1, 2-16:1), vacuolar membrane (EC 4.1.1.65), encoded by Hanpo2_80959. PMID 22345606. Included by getModelFromHomology
- H+ + phosphatidyl-L-serine (1-16:0, 2-18:1) → CO2 + phosphatidylethanolamine (1-16:0, 2-18:1) in the vacuolar membrane. PS decarboxylase (1-16:0, 2-18:1), vacuolar membrane (EC 4.1.1.65), encoded by Hanpo2_80959. PMID 22345606. Included by getModelFromHomology

Subsystem: Glycerophospholipid metabolism